A KEGG organism pathway
Organism: Platalea leucorodia (Eurasian spoonbill) (Eukaryotes > Animals > Birds > Pelecaniformes)
Derived from the reference map by orthology, which does not show that the pathway is active here.
Only part of this genome's gene assignments is listed here.

## Reaction sequence 1
1) Dimethylallyl diphosphate + Isopentenyl diphosphate => Geranyl diphosphate. Dimethylallyl diphosphate + Isopentenyl diphosphate <=> Diphosphate + Geranyl diphosphate (R01658, EC 2.5.1.1). Catalysed by geranylgeranyl diphosphate synthase, type III: GGPS1 (309587905).
2) Geranyl diphosphate + Isopentenyl diphosphate => trans,trans-Farnesyl diphosphate. Geranyl diphosphate + Isopentenyl diphosphate <=> Diphosphate + trans,trans-Farnesyl diphosphate (R02003, EC 2.5.1.10). Catalysed by geranylgeranyl diphosphate synthase, type III: GGPS1.
3) trans,trans-Farnesyl diphosphate + Isopentenyl diphosphate => Geranylgeranyl diphosphate. trans,trans-Farnesyl diphosphate + Isopentenyl diphosphate <=> Diphosphate + Geranylgeranyl diphosphate (R02061, EC 2.5.1.29). Catalysed by geranylgeranyl diphosphate synthase, type III: GGPS1.

## Further reactions
(R)-Mevalonate => (R)-5-Phosphomevalonate. ATP + (R)-Mevalonate <=> ADP + (R)-5-Phosphomevalonate (R02245, EC 2.7.1.36). Catalysed by mevalonate kinase: MVK (309596572).

Name of this pathway: Terpenoid backbone biosynthesis - Platalea leucorodia (Eurasian spoonbill)
KEGG pathway plec00900
Class: Metabolism > Metabolism of terpenoids and polyketides

Terpenoids, also known as isoprenoids, are a large class of natural products consisting of isoprene (C5) units. There are two biosynthetic pathways, the mevalonate pathway and the non-mevalonate pathway or the MEP/DOXP pathway, for the terpenoid building blocks: isopentenyl diphosphate (IPP) and dimethylallyl diphosphate (DMAPP). The action of prenyltransferases then generates higher-order building blocks: geranyl diphosphate (GPP), farsenyl diphosphate (FPP), and geranylgeranyl diphosphate (GGPP), which are the precursors of monoterpenoids (C10), sesquiterpenoids (C15), and diterpenoids (C20), respectively. Condensation of these building blocks gives rise to the precursors of sterols (C30) and carotenoids (C40). The MEP/DOXP pathway is absent in higher animals and fungi, but in green plants the MEP/DOXP and mevalonate pathways co-exist in separate cellular compartments. The MEP/DOXP pathway, operating in the plastids, is responsible for the formation of essential oil monoterpenes and linalyl acetate, some sesquiterpenes, diterpenes, and carotenoids and phytol. The mevalonate pathway, operating in the cytosol, gives rise to triterpenes, sterols, and most sesquiterpenes.

## Modules complete in this genome
C10-C20 isoprenoid biosynthesis, non-plant eukaryotes (M00367)
